Organism: Actinomadura citrea. Proteins placed by automatic annotation (unreviewed entries).

Sub-pathway: GMP from XMP (L-Gln route)
Step 1 of 1: GMP synthase (glutamine-hydrolyzing) (EC 6.3.5.2). Genes: guaA (BJ999_007527, A0A7Y9GJ05)
  XMP + L-glutamine + ATP + H2O = GMP + L-glutamate + AMP + diphosphate + 2 H(+) [RHEA:11680]

Pathway: GMP biosynthesis (purine metabolism) in Actinomadura citrea.
